Organism: Actinidia chinensis
Source: PlantRegMap
Method: promoter scan with the factor's binding motif, no further support

Genes with the motif in their promoter (1214):
Achn000081, Achn000181, Achn000891, Achn001161, Achn001331, Achn001431, Achn001711, Achn001871, Achn002231, Achn002241, Achn002261, Achn002361, Achn002731, Achn002751, Achn002761, Achn003021, Achn003271, Achn003471, Achn004181, Achn004371, Achn004421, Achn004841, Achn005041, Achn005201, Achn007261,
Achn007371, Achn007791, Achn007951, Achn008121, Achn008551, Achn009101, Achn009321, Achn009421, Achn009621, Achn009841, Achn010211, Achn010341, Achn011851, Achn011871, Achn012331, Achn012821, Achn013741, Achn013901, Achn014701, Achn015381, Achn015771, Achn015931, Achn016021, Achn016381, Achn016931,
Achn017011, Achn017191, Achn017311, Achn017361, Achn017581, Achn017981, Achn018651, Achn019251, Achn019301, Achn019471, Achn019621, Achn019821, Achn019971, Achn020251, Achn020811, Achn020841, Achn020891, Achn021121, Achn021361, Achn021441, Achn021561, Achn021831, Achn022081, Achn022271, Achn022361,
Achn022401, Achn023141, Achn023291, Achn023661, Achn024001, Achn025101, Achn025111, Achn025471, Achn025541, Achn025551, Achn025561, Achn026161, Achn026631, Achn027241, Achn027801, Achn028001, Achn028241, Achn028891, Achn029091, Achn029121, Achn029231, Achn029461, Achn029521, Achn029801, Achn030001,
Achn030071, Achn030241, Achn030341, Achn030691, Achn030911, Achn031231, Achn031241, Achn031501, Achn032411, Achn032581, Achn032791, Achn033221, Achn033591, Achn034851, Achn034941, Achn035011, Achn035331, Achn035401, Achn036261, Achn036681, Achn036861, Achn037631, Achn037771, Achn038071, Achn038331,
Achn038481, Achn038811, Achn038941, Achn039021, Achn039401, Achn040061, Achn040401, Achn040601, Achn041391, Achn041921, Achn042021, Achn042041, Achn042051, Achn042821, Achn043611, Achn044091, Achn044221, Achn045431, Achn045831, Achn045861, Achn045931, Achn046111, Achn046301, Achn046901, Achn047191,
Achn047381, Achn047651, Achn048541, Achn048771, Achn049161, Achn049331, Achn049811, Achn049941, Achn050151, Achn050171, Achn050331, Achn050591, Achn051231, Achn051541, Achn051581, Achn052161, Achn052251, Achn052261, Achn052491, Achn053251, Achn053481, Achn053491, Achn053551, Achn053981, Achn054131,
Achn054311, Achn054511, Achn055061, Achn055411, Achn055501, Achn055561, Achn055741, Achn055761, Achn056351, Achn056891, Achn057551, Achn058031, Achn058141, Achn058531, Achn059131, Achn059481, Achn060231, Achn060391, Achn060401, Achn060621, Achn060781, Achn060901, Achn061351, Achn061601, Achn062341,
Achn062381, Achn062671, Achn062861, Achn063231, Achn063431, Achn063621, Achn063811, Achn064081, Achn064531, Achn064941, Achn065201, Achn065221, Achn065391, Achn065691, Achn066211, Achn066801, Achn067171, Achn067181, Achn067361, Achn068301, Achn068401, Achn068451, Achn068971, Achn069311, Achn069811,
Achn070061, Achn070361, Achn070921, Achn070961, Achn071381, Achn071411, Achn071471, Achn072281, Achn073341, Achn073421, Achn073561, Achn075121, Achn075611, Achn076731, Achn076951, Achn077761, Achn077931, Achn078171, Achn078531, Achn078601, Achn078621, Achn078711, Achn078841, Achn079241, Achn079321,
Achn079651, Achn080361, Achn080371, Achn080581, Achn080781, Achn080811, Achn080921, Achn081091, Achn081101, Achn081121, Achn081701, Achn081861, Achn082611, Achn082671, Achn083081, Achn083681, Achn084331, Achn085121, Achn085551, Achn087051, Achn087801, Achn087811, Achn087951, Achn088071, Achn088211,
Achn088971, Achn089161, Achn089321, Achn089441, Achn090351, Achn090631, Achn091521, Achn091691, Achn091901, Achn092721, Achn092811, Achn092841, Achn092921, Achn092961, Achn093021, Achn093141, Achn093431, Achn093711, Achn093721, Achn093971, Achn094651, Achn095171, Achn095421, Achn095491, Achn096511,
Achn096521, Achn097561, Achn097851, Achn098041, Achn098441, Achn098571, Achn099021, Achn099301, Achn099531, Achn099561, Achn100091, Achn100751, Achn101141, Achn101211, Achn101231, Achn101481, Achn101661, Achn102071, Achn102351, Achn102441, Achn102931, Achn103191, Achn104021, Achn104161, Achn104301,
Achn104661, Achn104691, Achn105201, Achn105811, Achn105871, Achn106081, Achn106341, Achn106471, Achn106481, Achn106661, Achn107241, Achn107441, Achn107451, Achn107461, Achn107591, Achn107701, Achn107721, Achn108941, Achn108951, Achn109391, Achn109601, Achn109631, Achn110091, Achn110421, Achn110471,
Achn110881, Achn111081, Achn111131, Achn111191, Achn111271, Achn111331, Achn111601, Achn111641, Achn111681, Achn112331, Achn112501, Achn113251, Achn114071, Achn114381, Achn114401, Achn114961, Achn114981, Achn115211, Achn115301, Achn115361, Achn115871, Achn116231, Achn116591, Achn116691, Achn116771,
Achn116831, Achn116981, Achn117751, Achn117871, Achn118221, Achn118371, Achn119051, Achn119241, Achn119251, Achn120031, Achn120351, Achn120431, Achn120561, Achn120851, Achn120931, Achn121181, Achn121481, Achn122361, Achn122521, Achn122601, Achn122631, Achn122991, Achn123311, Achn123771, Achn123971,
Achn124041, Achn124051, Achn124251, Achn125131, Achn125231, Achn125251, Achn125261, Achn125301, Achn126571, Achn126931, Achn127961, Achn129071, Achn129861, Achn129921, Achn130161, Achn130521, Achn131491, Achn131861, Achn132101, Achn132141, Achn132171, Achn132311, Achn132371, Achn132461, Achn132511,
Achn133711, Achn133791, Achn133831, Achn134031, Achn134071, Achn134451, Achn134911, Achn135421, Achn136261, Achn136911, Achn137561, Achn137851, Achn138081, Achn138311, Achn138731, Achn139161, Achn139631, Achn139751, Achn140361, Achn140601, Achn140801, Achn141161, Achn141791, Achn142061, Achn142571,
Achn144691, Achn145271, Achn146021, Achn146551, Achn146661, Achn147111, Achn147151, Achn147811, Achn148081, Achn149911, Achn150131, Achn150171, Achn150181, Achn150571, Achn150901, Achn151491, Achn151641, Achn151791, Achn151881, Achn151971, Achn152021, Achn152191, Achn152441, Achn152781, Achn153401,
Achn153711, Achn153941, Achn154151, Achn154501, Achn154551, Achn154561, Achn155211, Achn155531, Achn155751, Achn155941, Achn156031, Achn156041, Achn156201, Achn156961, Achn157841, Achn157981, Achn158421, Achn158671, Achn158751, Achn158881, Achn159151, Achn159321, Achn159611, Achn161841, Achn161851,
Achn161881, Achn162111, Achn162191, Achn163091, Achn163221, Achn163381, Achn163491, Achn164101, Achn164271, Achn164501, Achn164651, Achn165321, Achn165411, Achn165611, Achn166061, Achn167381, Achn168191, Achn168361, Achn168751, Achn169421, Achn169851, Achn170161, Achn170531, Achn170551, Achn171381,
Achn171471, Achn171871, Achn172991, Achn173671, Achn174311, Achn174501, Achn174551, Achn174591, Achn174841, Achn175201, Achn175621, Achn176971, Achn177761, Achn178631, Achn178711, Achn178881, Achn178901, Achn179291, Achn179871, Achn179971, Achn180101, Achn180111, Achn180321, Achn180391, Achn180401,
Achn180911, Achn180921, Achn181111, Achn181451, Achn183101, Achn183191, Achn183281, Achn184431, Achn184551, Achn184751, Achn184771, Achn184931, Achn185461, Achn185541, Achn186011, Achn186751, Achn186961, Achn187121, Achn187591, Achn187731, Achn188151, Achn188531, Achn188601, Achn188671, Achn189621,
Achn189631, Achn189771, Achn190191, Achn191071, Achn191171, Achn191241, Achn191571, Achn191931, Achn192211, Achn193031, Achn193501, Achn194241, Achn194621, Achn195031, Achn195101, Achn195651, Achn195951, Achn196011, Achn196101, Achn196361, Achn196431, Achn196811, Achn197921, Achn198631, Achn198641,
Achn198731, Achn199001, Achn199111, Achn199221, Achn200261, Achn200801, Achn201051, Achn201711, Achn201831, Achn202011, Achn202541, Achn202621, Achn202801, Achn202921, Achn203121, Achn203571, Achn203741, Achn203841, Achn204121, Achn204841, Achn204991, Achn205111, Achn205701, Achn206401, Achn206831,
Achn206841, Achn207371, Achn207891, Achn208031, Achn208321, Achn209351, Achn209371, Achn209451, Achn209591, Achn210451, Achn210861, Achn211721, Achn211891, Achn212141, Achn212961, Achn213191, Achn213331, Achn213351, Achn213461, Achn213471, Achn213671, Achn214121, Achn214161, Achn214261, Achn214791,
Achn215161, Achn216041, Achn216341, Achn216591, Achn218141, Achn218211, Achn218251, Achn218371, Achn219051, Achn219831, Achn220231, Achn220301, Achn220601, Achn220671, Achn221111, Achn221201, Achn221491, Achn221741, Achn221821, Achn222101, Achn222261, Achn222871, Achn222941, Achn223271, Achn223361,
Achn223481, Achn223511, Achn223641, Achn224441, Achn224611, Achn224641, Achn224711, Achn225321, Achn225401, Achn225621, Achn226321, Achn226591, Achn226711, Achn226921, Achn227151, Achn227221, Achn227761, Achn227841, Achn228201, Achn228291, Achn228321, Achn228471, Achn228631, Achn228711, Achn229081,
Achn229141, Achn229331, Achn229351, Achn229511, Achn229581, Achn229701, Achn230011, Achn230141, Achn230621, Achn230811, Achn231071, Achn231181, Achn231901, Achn231911, Achn232091, Achn233081, Achn233541, Achn233881, Achn233931, Achn233961, Achn234011, Achn234171, Achn234911, Achn235351, Achn236091,
Achn236591, Achn237251, Achn237921, Achn239071, Achn239111, Achn239421, Achn239641, Achn239701, Achn239821, Achn239871, Achn240491, Achn240721, Achn241411, Achn241551, Achn242241, Achn242531, Achn242591, Achn242751, Achn242841, Achn242871, Achn243751, Achn243761, Achn244031, Achn244311, Achn244751,
Achn244761, Achn245051, Achn245181, Achn245311, Achn245371, Achn245461, Achn245561, Achn245571, Achn245681, Achn245921, Achn245931, Achn245951, Achn246921, Achn247311, Achn247361, Achn247541, Achn247631, Achn247791, Achn248091, Achn248521, Achn248551, Achn249331, Achn250341, Achn250431, Achn250631,
Achn250741, Achn250861, Achn250941, Achn250981, Achn251101, Achn251601, Achn252561, Achn253261, Achn253431, Achn253781, Achn254471, Achn254611, Achn255151, Achn255441, Achn255481, Achn255831, Achn256181, Achn256321, Achn256701, Achn257421, Achn257451, Achn257501, Achn258651, Achn258751, Achn258851,
Achn258911, Achn259251, Achn259481, Achn259601, Achn260191, Achn260241, Achn260471, Achn260591, Achn261591, Achn261611, Achn261901, Achn262351, Achn262481, Achn262601, Achn262851, Achn262881, Achn263041, Achn263071, Achn263381, Achn263391, Achn263421, Achn263431, Achn264131, Achn264321, Achn265011,
Achn265111, Achn265281, Achn265501, Achn265781, Achn265871, Achn265921, Achn266091, Achn267391, Achn268391, Achn268701, Achn269221, Achn270011, Achn270271, Achn270481, Achn270591, Achn270811, Achn270821, Achn271131, Achn271431, Achn272081, Achn272261, Achn272271, Achn272511, Achn272521, Achn272531,
Achn272951, Achn273031, Achn273211, Achn273821, Achn274131, Achn274401, Achn274611, Achn275041, Achn275201, Achn275671, Achn275681, Achn275981, Achn276051, Achn276661, Achn277151, Achn277491, Achn277841, Achn278211, Achn278441, Achn278581, Achn278591, Achn278651, Achn278981, Achn279391, Achn279601,
Achn279741, Achn279881, Achn279911, Achn280791, Achn280911, Achn281221, Achn281691, Achn281791, Achn282551, Achn282601, Achn282651, Achn283061, Achn283411, Achn283641, Achn284231, Achn284871, Achn284951, Achn285431, Achn286311, Achn286321, Achn286771, Achn287251, Achn287291, Achn287561, Achn288401,
Achn290051, Achn290531, Achn290711, Achn290851, Achn290911, Achn291451, Achn291461, Achn291941, Achn291991, Achn292171, Achn292641, Achn293001, Achn293021, Achn293061, Achn293471, Achn293801, Achn293901, Achn295121, Achn295251, Achn295411, Achn295501, Achn295801, Achn296551, Achn296861, Achn297861,
Achn298051, Achn298681, Achn299401, Achn299441, Achn299531, Achn299691, Achn300281, Achn300461, Achn300601, Achn300811, Achn301171, Achn302211, Achn302301, Achn303941, Achn305201, Achn305391, Achn305491, Achn305531, Achn305851, Achn307351, Achn307701, Achn307831, Achn308691, Achn309411, Achn309511,
Achn310091, Achn310441, Achn310551, Achn310771, Achn311391, Achn311671, Achn312301, Achn312631, Achn312971, Achn313921, Achn314241, Achn314411, Achn314501, Achn314511, Achn314831, Achn315421, Achn316091, Achn316801, Achn317181, Achn317471, Achn317521, Achn318501, Achn319001, Achn319291, Achn319831,
Achn319991, Achn320001, Achn320131, Achn320811, Achn321101, Achn321751, Achn321881, Achn321911, Achn322171, Achn322261, Achn322551, Achn323301, Achn323661, Achn323841, Achn323871, Achn324021, Achn324211, Achn325091, Achn325311, Achn325501, Achn325901, Achn326021, Achn326281, Achn326371, Achn326671,
Achn326761, Achn326841, Achn327481, Achn327561, Achn327641, Achn328181, Achn328231, Achn328251, Achn328301, Achn328441, Achn328561, Achn329291, Achn329331, Achn330271, Achn331171, Achn331261, Achn331421, Achn331511, Achn331661, Achn332071, Achn332111, Achn332321, Achn332851, Achn333111, Achn333561,
Achn334311, Achn334441, Achn334601, Achn336191, Achn336551, Achn336721, Achn337181, Achn337461, Achn337501, Achn337801, Achn337891, Achn337971, Achn338141, Achn338381, Achn338391, Achn338591, Achn338711, Achn338911, Achn339201, Achn339251, Achn340271, Achn340881, Achn340931, Achn341471, Achn341761,
Achn341911, Achn341941, Achn342311, Achn342371, Achn342451, Achn342471, Achn342481, Achn342621, Achn343631, Achn343871, Achn344611, Achn344661, Achn345151, Achn345461, Achn346251, Achn346521, Achn346921, Achn347061, Achn347081, Achn347481, Achn347881, Achn347951, Achn348041, Achn348371, Achn348711,
Achn348761, Achn348821, Achn349341, Achn349491, Achn349591, Achn350361, Achn350861, Achn350981, Achn351561, Achn352081, Achn352201, Achn352671, Achn352731, Achn352941, Achn353371, Achn354611, Achn355151, Achn355471, Achn355821, Achn356081, Achn356601, Achn356761, Achn356991, Achn357121, Achn357141,
Achn357411, Achn357741, Achn357761, Achn357781, Achn358091, Achn358131, Achn358411, Achn358441, Achn358471, Achn358501, Achn358541, Achn358851, Achn359391, Achn359541, Achn359941, Achn360261, Achn360301, Achn360671, Achn360891, Achn361111, Achn361271, Achn361421, Achn361741, Achn361801, Achn362301,
Achn362861, Achn363081, Achn363611, Achn363921, Achn364241, Achn364361, Achn365241, Achn365311, Achn365521, Achn365741, Achn365821, Achn365851, Achn366311, Achn366671, Achn367401, Achn367911, Achn368221, Achn368341, Achn368491, Achn368611, Achn368651, Achn368841, Achn369221, Achn369371, Achn369831,
Achn370061, Achn370931, Achn370961, Achn371141, Achn371431, Achn371481, Achn372121, Achn372231, Achn373121, Achn374321, Achn374371, Achn374611, Achn375101, Achn375211, Achn375501, Achn376241, Achn376791, Achn377351, Achn377621, Achn377711, Achn377901, Achn378061, Achn378081, Achn378121, Achn378391,
Achn378591, Achn378731, Achn379541, Achn379591, Achn379771, Achn379881, Achn379961, Achn380251, Achn380301, Achn380991, Achn381191, Achn381601, Achn381851, Achn381871, Achn382481, Achn382491, Achn382871, Achn383121, Achn383421, Achn383861, Achn383941, Achn384171, Achn384581, Achn384591, Achn384701,
Achn384941, Achn385051, Achn385581, Achn385991, Achn386021, Achn386181, Achn386401, Achn387431, Achn388981, Achn389211, Achn389531, Achn389721, Achn390391, Achn390411

Regulon: Achn335241 targets
